A KEGG organism pathway
Organism: Oryzias latipes (Japanese medaka) (Eukaryotes > Animals > Fishes > other Teleostei)
Projected from a reference pathway through KEGG orthologs, so not all of it need apply to this organism.

## Genes
* tyro3 (101158315): LOW QUALITY PROTEIN: tyrosine-protein kinase receptor TYRO3 [K05116; EC 2.7.10.1]
* phb1 (101158276): prohibitin 1 [K17080]
* 101165637: matrix remodeling-associated protein 8 isoform X1 [K24402]
* 101169283: matrix remodeling-associated protein 8 isoform X1 [K24402]

The pathway described above: Virion - Flavivirus and Alphavirus - Oryzias latipes (Japanese medaka)
KEGG pathway ola03264
Class: Genetic Information Processing > Information processing in viruses
